siroheme biosynthesis

Organism: Coccomyxa subellipsoidea C-169
Source: CsubellipsoideaCyc 1.0 (computationally predicted pathway/genome database)

Identifier: PWY-5194
Pathway class: Porphyrin Compound Biosynthesis
Part of: superpathway of proto- and siroheme biosynthesis
Evidence: computational

Summary:
Supporting evidence for this pathway in Coccomyxa subellipsoidea C-169: This pathway is on the list of Accept-If-Predicted Pathways, which includes pathways that are present widely throughout the plant kingdom. 

Summary from MetaCyc:

General Background

Siroheme is an iron-containing isobacteriochlorin, a modified tetrapyrrole similar in structure to both heme and chlorophyll that was discovered in 1973 [PMID 4583265]. Siroheme is covalently coupled to an iron-sulfur cluster ([FeS]) to form an electronically integrated metallo-cofactor for delivering electrons to substrate. Siroheme is found as a prosthetic group of several enzymes, including sulfite and nitrite reductases, which catalyze the six-electron reductions of sulfite to sulfide and nitrite to ammonia, respectively. Assimilatory sulfite reductases (see Escherichia coli SULFITE-REDUCT-ENZRXN) are found in bacteria, fungi and plants but not in animals, while dissimilatory sulfite reductases are found in diverse sulfate-reducing eubacteria (see Desulfovibrio gigas dissimilatory sulfite reductase) and some species of thermophilic archaebacteria (see Archaeoglobus fulgidus dissimilatory sulfite reductase) [PMID 8994874].

Siroheme is also an intermediate in the biosynthesis of ferroheme d1 in denitrifying bacteria, and in an alternative heme b biosynthesis pathway found in many archaea and sulfate reducing bacteria [PMID 21969545].

About This Pathway

Siroheme biosynthesis starts by the same route as other tetrapyrroles, the synthesis of the intermediate uroporphyrinogen-III (see tetrapyrrole biosynthesis pathways). Uroporphyrinogen-III is an important branch point: its methylation directs it toward siroheme, cobalamin or factor F430 synthesis, while decarboxylation directs it toward the synthesis of chlorophyl and heme [PMID 14633982].

For siroheme synthesis, successive methylation at positions 2 and 7 forms precorrin-1 and precorrin-2 (also known as dihydrosirohydrochlorin), respectively [PMID 2407558]. The enzyme that catalyzes the two methylation reactions, uroporphyrin III methyltransferase, requires S-adenosyl-L-methionine as a methyl donor, and has been characterized from several sources including bacteria [PMID 1906874, 2546914], archaea [PMID 1856165], and higher plants [PMID 8953249]. To complete the synthesis of siroheme, precorrin-2 is oxidized to sirohydrochlorin and then chelated with ferrous iron. The first three intermediates are also intermediates in cobalamine biosynthesis (see adenosylcobalamin biosynthesis I (anaerobic)), and thus the committed step in the pathway is the ultimate one, catalyzed by EC 4.99.1.4.

There are many variations of the enzymes catalyzing this pathway. In some bacteria (for example in the Gram-positive Bacillus subtilis) the transformation of uroporphyrinogen-III into siroheme is catalyzed by three separate enzymes (uroporphyrin III methyltransferase, dihydrosirohydrochlorin dehydrogenase and sirohydrochlorin ferrochelatase) [PMID 12408752, 10217486]. In other organisms, such as the yeast Saccharomyces cerevisiae, the last two reactions are catalyzed by a single bifunctional enzyme [PMID 11980703]. Yet in other organisms, such as Escherichia coli, a single trifunctional enzyme (uroporphyrin III C-methyltransferase [multifunctional]) catalyzes all four reactions [PMID 7945210].

Organisms that use siroheme for heme d1 biosynthesis often have very different enzymes for synthesizing siroheme. For example, in P. denitrificans the nirE gene, which is located in the heme d1 biosynthetic cluster, encodes the methyltransferase that catalyzes the first step, and a different ferrocheletase (Pdne_2332) that is not related to the cheletases mentioned above catalyzes the last step (the identity of the dehydrogenase is still not known in these organisms) [PMID 24673795].

Reaction steps:
1. S-adenosyl-L-methionine + uroporphyrinogen-III => H+ + S-adenosyl-L-homocysteine + precorrin-1 (EC 2.1.1.107; UROPORIIIMETHYLTRANSA-RXN)
   enzyme: S-adenosyl-L-methionine:uroporphyrinogen-III C-methyltransferase, encoded by 7432, 27543; evidence: computational
2. S-adenosyl-L-methionine + precorrin-1 => S-adenosyl-L-homocysteine + precorrin-2 (EC 2.1.1.107; RXN-8675)
   enzyme: S-adenosyl-L-methionine:precorrin-1 C-methyltransferase, encoded by 7432, 27543; evidence: computational
3. precorrin-2 + NAD+ => 2 H+ + sirohydrochlorin + NADH (EC 1.3.1.76; DIMETHUROPORDEHYDROG-RXN)
   no enzyme is linked to this step in the database
4. sirohydrochlorin + Fe2+ => 2 H+ + siroheme (EC 4.99.1.4; SIROHEME-FERROCHELAT-RXN)
   enzyme: sirohydrochlorin ferrochelatase, encoded by 20050; evidence: computational

Genes (3): 7432, 27543, 20050
